Glycogen biosynthesis in Neisseria musculi

Class: Glycan biosynthesis. Proteins placed by automatic annotation (unreviewed entries).

Member: starch synthase (EC 2.4.1.21). Genes: glgA (H7A79_1433, A0A7H1MAG2)
  [(1->4)-alpha-D-glucosyl](n) + ADP-alpha-D-glucose = [(1->4)-alpha-D-glucosyl](n+1) + ADP + H(+) [RHEA:18189]
